Glyoxylate cycle in Actinomadura luteofluorescens

Class: Carbohydrate metabolism. Proteins placed by automatic annotation (unreviewed entries).

Sub-pathway: (S)-malate from isocitrate
Step 2 of 2: malate synthase (EC 2.3.3.9). Genes: BJY14_001786 (A0A7Y9JEQ7)
  glyoxylate + acetyl-CoA + H2O = (S)-malate + CoA + H(+) [RHEA:18181]
